Flagellar assembly - Luteibacter anthropi
KEGG pathway lanh02040
Organism: Luteibacter anthropi (Prokaryotes > Bacteria > other Gammaproteobacteria > Luteibacter)
The steps and any description are KEGG's general ones. This genome's genes are matched to them by orthology.
Class: Cellular Processes > Cell motility

Genes
fliE (KR767_12675): flagellar hook-basal body complex protein FliE [K02408]
fliF (KR767_12680): flagellar M-ring protein FliF [K02409]
fliG (KR767_12685): flagellar motor switch protein FliG [K02410]
KR767_12690: flagellar assembly protein FliH [K02411]
fliI (KR767_12695): flagellar protein export ATPase FliI [K02412; EC 7.4.2.8]
fliJ (KR767_12700): flagellar export protein FliJ [K02413]
KR767_12705: flagellar hook-length control protein FliK [K02414]
KR767_12710: flagellar basal body-associated FliL family protein [K02415]
fliM (KR767_12715): flagellar motor switch protein FliM [K02416]
fliN (KR767_12725): flagellar motor switch protein FliN [K02417]
fliO (KR767_12730): flagellar biosynthetic protein FliO [K02418]
fliP (KR767_12735): flagellar type III secretion system pore protein FliP [K02419]
fliQ (KR767_12740): flagellar biosynthesis protein FliQ [K02420]
fliR (KR767_12745): flagellar biosynthetic protein FliR [K02421]
flhA (KR767_12755): flagellar biosynthesis protein FlhA [K02400]
flhB (KR767_12750): flagellar biosynthesis protein FlhB [K02401]
flgA (KR767_12575): flagellar basal body P-ring formation protein FlgA [K02386]
flgB (KR767_12590): flagellar basal body rod protein FlgB [K02387]
flgC (KR767_12595): flagellar basal body rod protein FlgC [K02388]
KR767_12600: flagellar hook capping protein [K02389]
KR767_12605: flagellar hook protein FlgE [K02390]
flgF (KR767_12610): flagellar basal-body rod protein FlgF [K02391]
flgG (KR767_12615): flagellar basal-body rod protein FlgG [K02392]
flgH (KR767_12620): flagellar basal body L-ring protein FlgH [K02393]
KR767_12625: flagellar basal body P-ring protein FlgI [K02394]
flgJ (KR767_12630): flagellar assembly peptidoglycan hydrolase FlgJ [K02395]
flgK (KR767_12635): flagellar hook-associated protein FlgK [K02396]
flgL (KR767_12640): flagellar hook-associated protein FlgL [K02397]
KR767_12645: flagellin [K02406]
fliD (KR767_12650): flagellar filament capping protein FliD [K02407]
fliS (KR767_12655): flagellar export chaperone FliS [K02422]
fliT (KR767_12660): flagellar protein FliT [K02423]
motA (KR767_11600): flagellar motor stator protein MotA [K02556]
KR767_12790: flagellar motor protein [K02556]
motB (KR767_11605): flagellar motor protein MotB [K02557]
motD (KR767_12795): flagellar motor protein MotD [K02557]
flgM (KR767_12570): flagellar biosynthesis anti-sigma factor FlgM [K02398]
KR767_12565: flagellar protein FlgN [K02399]
rpoD (KR767_07965): RNA polymerase sigma factor RpoD [K03086]
KR767_12670: sigma-54 dependent transcriptional regulator [K10941]
KR767_02635: RNA polymerase factor sigma-54 [K03092]
KR767_12770: RNA polymerase sigma factor FliA [K02405]
